LPS lipid A biosynthesis in Flavobacterium petrolei

Class: Bacterial outer membrane biogenesis. Proteins placed by automatic annotation (unreviewed entries).

Member: UDP-3-O-(3-hydroxymyristoyl)glucosamine N-acyltransferase (EC 2.3.1.191). Genes: lpxD (DR871_008605, A0A482TMJ2), lpxD (DR871_008230, A0A482TWC7)
  a UDP-3-O-[(3R)-3-hydroxyacyl]-alpha-D-glucosamine + a (3R)-hydroxyacyl-[ACP] = a UDP-2-N,3-O-bis[(3R)-3-hydroxyacyl]-alpha-D-glucosamine + holo-[ACP] + H(+) [RHEA:53836]
